RNA processing > organelle machinery > pre-mRNA splicing > mitochondrial RNA splicing > group-II intron splicing > type-II splicing factor (nMAT3/4)
Ananas comosus, MapMan bin assignment (PLAZA 5.0)

Identifier: 16.11.4.2.1.3
Parent bin: RNA processing > organelle machinery > pre-mRNA splicing > mitochondrial RNA splicing > group-II intron splicing

Genes assigned to this bin (2):
- Aco028811
- Aco008269
